Type V secretion system in Flavobacterium johnsoniae UW101 ATCC 17061

Genome GCF_000016645.1 (Bacteroidota); 2 of 4 orthologous groups present.

- FhaC, Two-partner (type Vb) secretion system  protein, HlyB/FhaC/ShlB/HecB family (COG2831): FJOH_RS25465 (WP_012026894.1, 1243 aa)
- TamB, Autotransporter translocation and assembly protein TamB (COG2911): FJOH_RS09865 (WP_012023975.1, 1699 aa), FJOH_RS23715 (WP_012026557.1, 1494 aa)
Not found in this genome: Hia (COG5295), EstA (COG5571)
